Nitrotoluene degradation - Thalassolituus oleivorans MIL-1
KEGG pathway tol00633
Organism: Thalassolituus oleivorans MIL-1 (Prokaryotes > Bacteria > other Gammaproteobacteria > Thalassolituus)
Derived from the reference map by orthology, which does not show that the pathway is active here.
Class: Metabolism > Xenobiotics biodegradation and metabolism

[Reactions]
Trinitrotoluene => 4-Hydroxylamino-2,6-dinitrotoluene. Trinitrotoluene + 2 NADPH + 2 H+ <=> 4-Hydroxylamino-2,6-dinitrotoluene + 2 NADP+ + H2O (R08014, EC 1.-.-.-). Catalysed by N-ethylmaleimide reductase: TOL_1169.
Trinitrotoluene => 4-Hydroxylamino-2,6-dinitrotoluene. Trinitrotoluene + 2 NADH + 2 H+ <=> 4-Hydroxylamino-2,6-dinitrotoluene + 2 NAD+ + H2O (R08017, EC 1.-.-.-). Catalysed by N-ethylmaleimide reductase: TOL_1169.
Trinitrotoluene => 2-Hydroxylamino-4,6-dinitrotoluene. Trinitrotoluene + 2 NADH + 2 H+ <=> 2-Hydroxylamino-4,6-dinitrotoluene + 2 NAD+ + H2O (R08042, EC 1.-.-.-). Catalysed by N-ethylmaleimide reductase: TOL_1169.
